AMP biosynthesis via salvage pathway in Streptomyces kanasensis

Class: Purine metabolism. Proteins placed by automatic annotation (unreviewed entries).

Sub-pathway: AMP from ADP
Step 1 of 1: adenylate kinase (EC 2.7.4.3). Genes: adk (ATE80_17555, A0A100Y4M2)
  AMP + ATP = 2 ADP [RHEA:12973]

Sub-pathway: AMP from adenine
Step 1 of 1: adenine phosphoribosyltransferase (EC 2.4.2.7). Genes: apt (ATE80_06210, A0A100Y8N8)
  AMP + diphosphate = 5-phospho-alpha-D-ribose 1-diphosphate + adenine [RHEA:16609]
